MapMan bin: Nucleotide metabolism > pyrimidines > catabolism
Species: Eragrostis curvula
Database: MapMan bin assignment (PLAZA 5.0)
Identifier: 6.2.4
Parent bin: Nucleotide metabolism > pyrimidines
Child terms with annotated genes: Nucleotide metabolism > pyrimidines > catabolism > 5'-nucleotidase (2); Nucleotide metabolism > pyrimidines > catabolism > dihydropyrimidine dehydrogenase (PYD1) (1); Nucleotide metabolism > pyrimidines > catabolism > dihydopyrimidine aminohydrolase (PYD2) (1); Nucleotide metabolism > pyrimidines > catabolism > beta-ureidopropionase (PYD3) (2); Nucleotide metabolism > pyrimidines > catabolism > alanine aminotransferase (PYD4) (4); Nucleotide metabolism > pyrimidines > catabolism > pseudouridine catabolic pathway (3)

Nucleotide metabolism > pyrimidines > catabolism > 5'-nucleotidase (2):
EJB05_05400 EJB05_05410

Nucleotide metabolism > pyrimidines > catabolism > dihydropyrimidine dehydrogenase (PYD1) (1):
EJB05_19958

Nucleotide metabolism > pyrimidines > catabolism > dihydopyrimidine aminohydrolase (PYD2) (1):
EJB05_18497

Nucleotide metabolism > pyrimidines > catabolism > beta-ureidopropionase (PYD3) (2):
EJB05_12570 EJB05_53499

Nucleotide metabolism > pyrimidines > catabolism > alanine aminotransferase (PYD4) (4):
EJB05_06704, EJB05_06719, EJB05_07874, EJB05_36009

Nucleotide metabolism > pyrimidines > catabolism > pseudouridine catabolic pathway (3):
EJB05_03676, EJB05_57311, EJB05_54027
